Vitamin B6 metabolism in Bacteroides fragilis BOB25
Subsystem of AGORA2 Bacteroides fragilis BOB25, a genome-scale metabolic model of Bacteroides fragilis BOB25, version 2.01. It holds 13 reactions and 8 genes.

1. Erythrose 4-phosphate dehydrogenase, EC 1.2.1.72
   D-Erythrose 4-phosphate + Water + Nicotinamide adenine dinucleotide <=> 4-Phospho-D-erythronate + 2 proton + Nicotinamide adenine dinucleotide - reduced  (cytosol)
   Genes: Bacteroides_fragilis_BOB25__.RAST.CDS.880
   MetaNetX MNXR1822

2. Erythronate 4-phosphate (4per) dehydrogenase, EC 1.1.1.290
   4-Phospho-D-erythronate + Nicotinamide adenine dinucleotide <=> proton + Nicotinamide adenine dinucleotide - reduced + 2-Oxo-3-hydroxy-4-phosphobutanoate  (cytosol)
   Genes: Bacteroides_fragilis_BOB25__.RAST.CDS.100
   MetaNetX MNXR4160

3. O-Phospho-4-hydroxy-L-threonine:2-oxoglutarate aminotransferase, EC 2.6.1.52
   L-glutamate + 2-Oxo-3-hydroxy-4-phosphobutanoate <=> 2-Oxoglutarate + O-Phospho-4-hydroxy-L-threonine  (cytosol)
   Genes: Bacteroides_fragilis_BOB25__.RAST.CDS.1886
   MetaNetX MNXR32039

4. 4-Hydroxy-L-threonine synthase, EC 4.2.3.1
   Water + O-Phospho-4-hydroxy-L-threonine => 4-Hydroxy-L-threonine + hydrogenphosphate  (cytosol)
   Genes: Bacteroides_fragilis_BOB25__.RAST.CDS.480
   MetaNetX MNXR239

5. NAD-dependent threonine 4-phosphate dehydrogenase, EC 1.1.1.262
   Nicotinamide adenine dinucleotide + O-Phospho-4-hydroxy-L-threonine <=> 2-Amino-3-oxo-4-phosphonooxybutyrate + proton + Nicotinamide adenine dinucleotide - reduced  (cytosol)
   Genes: Bacteroides_fragilis_BOB25__.RAST.CDS.997
   MetaNetX MNXR85368

6. pyridoxine 5-phosphate synthase, EC 2.6.99.2
   3-Amino-2-oxopropyl phosphate + 1-deoxy-D-xylulose 5-phosphate => 2 Water + proton + Pyridoxine 5-phosphate + hydrogenphosphate  (cytosol)
   Genes: Bacteroides_fragilis_BOB25__.RAST.CDS.3860
   MetaNetX MNXR8716

7. Pyridoxine 5-Phosphate Oxidase, EC 1.4.3.5
   O2 + Pyridoxine 5-phosphate => Hydrogen peroxide + Pyridoxal 5-phosphate  (cytosol)
   Genes: Bacteroides_fragilis_BOB25__.RAST.CDS.1310
   MetaNetX MNXR4138

8. pyridoxine 5-phosphate oxidase (anaerboic, EC 1.4.3.5
   Nicotinamide adenine dinucleotide + Pyridoxine 5-phosphate => proton + Nicotinamide adenine dinucleotide - reduced + Pyridoxal 5-phosphate  (cytosol)

9. Pyridoxine biosynthesis glutamine amidotransferase, EC 2.4.2.-
   Glyceraldehyde 3-phosphate + L-glutamine + D-ribulose 5-phosphate(2-) => L-glutamate + 3 Water + proton + hydrogenphosphate + Pyridoxal 5-phosphate  (cytosol)
   MetaNetX MNXR79873

10. Pyridoxamine Kinase, EC 2.7.1.35
   ATP + Pyridoxamine => ADP + proton + Pyridoxamine 5-phosphate  (cytosol)
   Genes: Bacteroides_fragilis_BOB25__.RAST.CDS.3487
   Rhea 25107; KEGG R02493; MetaNetX MNXR103357

11. Pyridoxamine 5-Phosphate Oxidase, EC 1.4.3.5
   Water + O2 + Pyridoxamine 5-phosphate => Hydrogen peroxide + Ammonium + Pyridoxal 5-phosphate  (cytosol)
   Genes: Bacteroides_fragilis_BOB25__.RAST.CDS.1310
   MetaNetX MNXR84084

12. Pyridoxal Kinase, EC 2.7.1.35
   ATP + Pyridoxal => ADP + proton + Pyridoxal 5-phosphate  (cytosol)
   Genes: Bacteroides_fragilis_BOB25__.RAST.CDS.3487
   Rhea 10227; KEGG R00174; MetaNetX MNXR103361

13. Pyridoxine Kinase, EC 2.7.1.35
   ATP + Pyridoxine => ADP + proton + Pyridoxine 5-phosphate  (cytosol)
   Genes: Bacteroides_fragilis_BOB25__.RAST.CDS.3487
   Rhea 25111; KEGG R01909; MetaNetX MNXR103362

Genes: Bacteroides_fragilis_BOB25__.RAST.CDS.480, Bacteroides_fragilis_BOB25__.RAST.CDS.880, Bacteroides_fragilis_BOB25__.RAST.CDS.1886, Bacteroides_fragilis_BOB25__.RAST.CDS.1310, Bacteroides_fragilis_BOB25__.RAST.CDS.3860, Bacteroides_fragilis_BOB25__.RAST.CDS.100, Bacteroides_fragilis_BOB25__.RAST.CDS.997, Bacteroides_fragilis_BOB25__.RAST.CDS.3487